AGORA2 Collinsella aerofaciens ERR1022416: Vitamin B6 metabolism
Organism: Collinsella aerofaciens ERR1022416
7 reactions and 6 genes.

reaction | equation | compartment | EC | gene rule | PMID
E4PD: Erythrose 4-phosphate dehydrogenase | D-Erythrose 4-phosphate + H2O + NAD+ ⇌ 4-Phospho-D-erythronate + 2 H+ + NADH | cytosol | 1.2.1.72 | ERR1022416.contigs.RAST.CDS.465 | -
PLPS: Pyridoxine biosynthesis glutamine amidotransferase | Glyceraldehyde 3-phosphate + L-glutamine + D-ribulose 5-phosphate(2-) → L-glutamate + 3 H2O + H+ + phosphate + Pyridoxal 5-phosphate | cytosol | 2.4.2.- | ERR1022416.contigs.RAST.CDS.1561 or ERR1022416.contigs.RAST.CDS.1562 | -
OHPBAT: O-Phospho-4-hydroxy-L-threonine:2-oxoglutarate aminotransferase | L-glutamate + 2-Oxo-3-hydroxy-4-phosphobutanoate ⇌ 2-Oxoglutarate + O-Phospho-4-hydroxy-L-threonine | cytosol | 2.6.1.52 | ERR1022416.contigs.RAST.CDS.539 | -
4HTHRS: 4-Hydroxy-L-threonine synthase | H2O + O-Phospho-4-hydroxy-L-threonine → 4-Hydroxy-L-threonine + phosphate | cytosol | 4.2.3.1 | ERR1022416.contigs.RAST.CDS.95 | -
PYDAMK: Pyridoxamine Kinase | ATP + Pyridoxamine → ADP + H+ + Pyridoxamine 5-phosphate | cytosol | 2.7.1.35 | ERR1022416.contigs.RAST.CDS.1023 | -
PYDXK: Pyridoxal Kinase | ATP + Pyridoxal → ADP + H+ + Pyridoxal 5-phosphate | cytosol | 2.7.1.35 | ERR1022416.contigs.RAST.CDS.1023 | -
PYDXNK: Pyridoxine Kinase | ATP + Pyridoxine → ADP + H+ + Pyridoxine 5-phosphate | cytosol | 2.7.1.35 | ERR1022416.contigs.RAST.CDS.1023 | -

Genes: ERR1022416.contigs.RAST.CDS.95, ERR1022416.contigs.RAST.CDS.465, ERR1022416.contigs.RAST.CDS.539, ERR1022416.contigs.RAST.CDS.1561, ERR1022416.contigs.RAST.CDS.1562, ERR1022416.contigs.RAST.CDS.1023